# Amino acid metabolism > biosynthesis > pyruvate family > pyruvate-derived amino acids > leucine > isopropylmalate isomerase heterodimer > large subunit

Organism: Arabidopsis thaliana
Source: MapMan bin assignment (PLAZA 5.0)

Genes assigned to this bin (1):
- IIL1 (isopropyl malate isomerase large subunit 1)

Identifier: 4.1.3.2.5.2.1
Parent bin: Amino acid metabolism > biosynthesis > pyruvate family > pyruvate-derived amino acids > leucine > isopropylmalate isomerase heterodimer
